Kisspeptin/kisspeptin receptor system in the ovary
Sus scrofa pathway, WikiPathways WP4871
This pathway was inferred from Homo sapiens pathway WP4871.gpml (WP4871_r140110) with a 97.0% conversion rate.
Classified as: female reproductive system disease; protein kinase C (PKC) signaling pathway; ovarian disease; G protein mediated signaling pathway; nuclear factor kappa B signaling pathway; sex steroids signaling pathway; peptide and protein hormone signaling pathway

The signalling pathway of the kisspeptin/kisspeptin receptor interaction in the ovary, including its effects on follicular development, oocyte maturation, ovulation, and steroidogenesis.

How the pathway is wired (the order is not curated; it follows the arrows of the diagram):
1. KISS1 (GOLT1A) stimulates KISS1R
2. KISS1R stimulates Gq/11 protein signaling (inhibited by (ARRB1, ARRB2))
3. Gq/11 protein signaling stimulates PLCB4
4. Gq/11 protein signaling stimulates (HSD3B1, STAR, CYP11A1) (dashed line)
5. Gq/11 protein signaling stimulates (GDF9, BMP15) (dashed line)
6. Gq/11 protein signaling stimulates NKB (dashed line)
7. Gq/11 protein signaling -| FSHR (dashed line)
8. Gq/11 protein signaling stimulates AMH (dashed line)
9. (HSD3B1, STAR, CYP11A1) stimulates Progesterone
10. (GDF9, BMP15) stimulates (MAPK3, MAPK1)
11. (MAPK3, MAPK1) stimulates NFKB1 [nucleus]
12. (MAPK3, MAPK1) => Follicular development (dashed line)
13. (MAPK3, MAPK1) => Ovulation (dashed line)
14. (MAPK3, MAPK1) => Steroidogenesis (dashed line)
15. (MAPK3, MAPK1) => Oocyte maturation (dashed line)
16. NFKB1 [nucleus] drives transcription or translation of MMP9 [nucleus]
17. MMP9 [nucleus] => Ovulation (dashed line)
18. NKB stimulates (MAPK3, MAPK1)
19. NKB => Steroidogenesis (dashed line)
20. FSHR => Follicular development (dashed line)
21. AMH -| Follicular development (dashed line)
22. DAG stimulates (PRKCD, PRKCE, PRKCQ, PRKCB, PRKCA, PRKCH, PRKCG)
23. (PRKCD, PRKCE, PRKCQ, PRKCB, PRKCA, PRKCH, PRKCG) stimulates (HRAS, NRAS, KRAS)
24. (HRAS, NRAS, KRAS) stimulates RAF1
25. RAF1 stimulates (MAP2K1, MAP2K2)
26. (MAP2K1, MAP2K2) stimulates (MAPK3, MAPK1)
27. PIP2 => (DAG, IP3) (catalysed by (PLCB2, PLCB1, PLCB4, PLCB3))
28. PIP2 => PIP3 (catalysed by (PIK3CD, PIK3CB, PIK3CA, PIK3CG))
29. PIP3 => (AKT1, AKT2) (catalysed by PDK1)
30. (AKT1, AKT2) stimulates NFKB1 [nucleus]
31. (AKT1, AKT2) => Follicular development (dashed line)
32. (AKT1, AKT2) => Oocyte maturation (dashed line)
33. IP3 stimulates Ca²⁺ [endoplasmic reticulum]
34. Ca²⁺ [endoplasmic reticulum] stimulates (PRKCD, PRKCE, PRKCQ, PRKCB, PRKCA, PRKCH, PRKCG)
35. Ca²⁺ [endoplasmic reticulum] => Oocyte maturation (dashed line)
36. ARRB1 -| (MAPK3, MAPK1)
37. ARRB2 stimulates (MAPK3, MAPK1)

Also drawn, without a connecting line: Met; Gene

Members (39): PRKCD, PLCB2, PRKCE, MMP9, HSD3B1, PIK3CD, GDF9, STAR, HRAS, BMP15, PIK3CB, PRKCQ, PRKCB, AKT1, PLCB1, NFKB1, MAP2K1, RAF1, CYP11A1, AMH, PLCB4, PRKCA, MAP2K2, PRKCH, GOLT1A, FSHR, NRAS, ARRB1, PDK1, KRAS, PRKCG, MAPK3, AKT2, PLCB3, ARRB2, KISS1R, MAPK1, PIK3CA, PIK3CG

Compounds: NKB, Met, DAG, PIP2, PIP3, Progesterone, Ca²⁺, IP3

Linked pathways: MAPK signaling pathway; PI3K/Akt signaling pathway
Diagram labels: Legend; Metabolite; Gene product; Pathway; Extracellular space; Intracellular space; Protein kinase C; Ras; Raf; Mek; Erk
References:
- Hu KL et al. (2017) Kisspeptin/Kisspeptin Receptor System in the Ovary. Front Endocrinol (Lausanne). PMID 29354093